gene31322-v1.0-hybrid targets
Fragaria vesca, PlantRegMap

Method: promoter scan with the factor's binding motif, no further support

Genes with the motif in their promoter (307):
gene00269-v1.0-hybrid, gene00402-v1.0-hybrid, gene00472-v1.0-hybrid, gene00538-v1.0-hybrid, gene00866-v1.0-hybrid, gene00988-v1.0-hybrid, gene01001-v1.0-hybrid, gene01068-v1.0-hybrid, gene01075-v1.0-hybrid, gene01188-v1.0-hybrid, gene01456-v1.0-hybrid, gene01475-v1.0-hybrid, gene01839-v1.0-hybrid, gene02016-v1.0-hybrid, gene02160-v1.0-hybrid, gene02267-v1.0-hybrid, gene02268-v1.0-hybrid, gene02516-v1.0-hybrid, gene02595-v1.0-hybrid, gene02676-v1.0-hybrid, gene02730-v1.0-hybrid, gene03005-v1.0-hybrid, gene03006-v1.0-hybrid, gene03061-v1.0-hybrid, gene03062-v1.0-hybrid,
gene03841-v1.0-hybrid, gene03845-v1.0-hybrid, gene04260-v1.0-hybrid, gene04364-v1.0-hybrid, gene04834-v1.0-hybrid, gene04835-v1.0-hybrid, gene04910-v1.0-hybrid, gene05510-v1.0-hybrid, gene05596-v1.0-hybrid, gene05845-v1.0-hybrid, gene05883-v1.0-hybrid, gene05884-v1.0-hybrid, gene05948-v1.0-hybrid, gene05994-v1.0-hybrid, gene06108-v1.0-hybrid, gene06633-v1.0-hybrid, gene06736-v1.0-hybrid, gene06737-v1.0-hybrid, gene06820-v1.0-hybrid, gene06927-v1.0-hybrid, gene07032-v1.0-hybrid, gene07033-v1.0-hybrid, gene07042-v1.0-hybrid, gene07564-v1.0-hybrid, gene07594-v1.0-hybrid,
gene07642-v1.0-hybrid, gene07697-v1.0-hybrid, gene07702-v1.0-hybrid, gene07940-v1.0-hybrid, gene07984-v1.0-hybrid, gene07995-v1.0-hybrid, gene08044-v1.0-hybrid, gene08072-v1.0-hybrid, gene08073-v1.0-hybrid, gene08184-v1.0-hybrid, gene08261-v1.0-hybrid, gene08298-v1.0-hybrid, gene08338-v1.0-hybrid, gene08550-v1.0-hybrid, gene08622-v1.0-hybrid, gene08692-v1.0-hybrid, gene08834-v1.0-hybrid, gene08986-v1.0-hybrid, gene09019-v1.0-hybrid, gene09098-v1.0-hybrid, gene09131-v1.0-hybrid, gene09243-v1.0-hybrid, gene09346-v1.0-hybrid, gene09388-v1.0-hybrid, gene09408-v1.0-hybrid,
gene09569-v1.0-hybrid, gene09629-v1.0-hybrid, gene09685-v1.0-hybrid, gene09735-v1.0-hybrid, gene09776-v1.0-hybrid, gene09969-v1.0-hybrid, gene10151-v1.0-hybrid, gene10152-v1.0-hybrid, gene10310-v1.0-hybrid, gene10332-v1.0-hybrid, gene10525-v1.0-hybrid, gene10526-v1.0-hybrid, gene10838-v1.0-hybrid, gene10952-v1.0-hybrid, gene11012-v1.0-hybrid, gene11013-v1.0-hybrid, gene11077-v1.0-hybrid, gene11226-v1.0-hybrid, gene11239-v1.0-hybrid, gene11285-v1.0-hybrid, gene11465-v1.0-hybrid, gene11542-v1.0-hybrid, gene11669-v1.0-hybrid, gene11949-v1.0-hybrid, gene12003-v1.0-hybrid,
gene12017-v1.0-hybrid, gene12056-v1.0-hybrid, gene12061-v1.0-hybrid, gene12144-v1.0-hybrid, gene12348-v1.0-hybrid, gene12569-v1.0-hybrid, gene12570-v1.0-hybrid, gene12629-v1.0-hybrid, gene12630-v1.0-hybrid, gene13045-v1.0-hybrid, gene13046-v1.0-hybrid, gene13523-v1.0-hybrid, gene13546-v1.0-hybrid, gene13548-v1.0-hybrid, gene13562-v1.0-hybrid, gene13570-v1.0-hybrid, gene13622-v1.0-hybrid, gene13788-v1.0-hybrid, gene13883-v1.0-hybrid, gene14174-v1.0-hybrid, gene14302-v1.0-hybrid, gene14303-v1.0-hybrid, gene14886-v1.0-hybrid, gene14932-v1.0-hybrid, gene14933-v1.0-hybrid,
gene15013-v1.0-hybrid, gene15188-v1.0-hybrid, gene15189-v1.0-hybrid, gene15516-v1.0-hybrid, gene15529-v1.0-hybrid, gene15537-v1.0-hybrid, gene15543-v1.0-hybrid, gene15564-v1.0-hybrid, gene15565-v1.0-hybrid, gene15566-v1.0-hybrid, gene16230-v1.0-hybrid, gene16268-v1.0-hybrid, gene16331-v1.0-hybrid, gene16403-v1.0-hybrid, gene16425-v1.0-hybrid, gene16426-v1.0-hybrid, gene16466-v1.0-hybrid, gene16508-v1.0-hybrid, gene16509-v1.0-hybrid, gene16736-v1.0-hybrid, gene16771-v1.0-hybrid, gene16882-v1.0-hybrid, gene16885-v1.0-hybrid, gene16915-v1.0-hybrid, gene17182-v1.0-hybrid,
gene17303-v1.0-hybrid, gene17304-v1.0-hybrid, gene17321-v1.0-hybrid, gene17334-v1.0-hybrid, gene17418-v1.0-hybrid, gene17491-v1.0-hybrid, gene17494-v1.0-hybrid, gene17517-v1.0-hybrid, gene17575-v1.0-hybrid, gene17701-v1.0-hybrid, gene18167-v1.0-hybrid, gene18203-v1.0-hybrid, gene18222-v1.0-hybrid, gene18239-v1.0-hybrid, gene18328-v1.0-hybrid, gene18342-v1.0-hybrid, gene18507-v1.0-hybrid, gene18508-v1.0-hybrid, gene18529-v1.0-hybrid, gene18777-v1.0-hybrid, gene18782-v1.0-hybrid, gene18916-v1.0-hybrid, gene19051-v1.0-hybrid, gene19359-v1.0-hybrid, gene19536-v1.0-hybrid,
gene19684-v1.0-hybrid, gene19896-v1.0-hybrid, gene19919-v1.0-hybrid, gene19966-v1.0-hybrid, gene19979-v1.0-hybrid, gene20288-v1.0-hybrid, gene20544-v1.0-hybrid, gene20584-v1.0-hybrid, gene20750-v1.0-hybrid, gene20841-v1.0-hybrid, gene21165-v1.0-hybrid, gene21208-v1.0-hybrid, gene21295-v1.0-hybrid, gene21362-v1.0-hybrid, gene21368-v1.0-hybrid, gene21647-v1.0-hybrid, gene21794-v1.0-hybrid, gene21795-v1.0-hybrid, gene21978-v1.0-hybrid, gene21979-v1.0-hybrid, gene21989-v1.0-hybrid, gene22024-v1.0-hybrid, gene22054-v1.0-hybrid, gene22065-v1.0-hybrid, gene22101-v1.0-hybrid,
gene22315-v1.0-hybrid, gene22337-v1.0-hybrid, gene22341-v1.0-hybrid, gene22457-v1.0-hybrid, gene22472-v1.0-hybrid, gene22691-v1.0-hybrid, gene22692-v1.0-hybrid, gene22728-v1.0-hybrid, gene23050-v1.0-hybrid, gene23058-v1.0-hybrid, gene23149-v1.0-hybrid, gene23628-v1.0-hybrid, gene23812-v1.0-hybrid, gene24068-v1.0-hybrid, gene24112-v1.0-hybrid, gene24190-v1.0-hybrid, gene24229-v1.0-hybrid, gene24278-v1.0-hybrid, gene24291-v1.0-hybrid, gene24362-v1.0-hybrid, gene24408-v1.0-hybrid, gene24429-v1.0-hybrid, gene24584-v1.0-hybrid, gene24612-v1.0-hybrid, gene24668-v1.0-hybrid,
gene24684-v1.0-hybrid, gene24706-v1.0-hybrid, gene24834-v1.0-hybrid, gene25014-v1.0-hybrid, gene25187-v1.0-hybrid, gene25615-v1.0-hybrid, gene25657-v1.0-hybrid, gene25681-v1.0-hybrid, gene25962-v1.0-hybrid, gene26020-v1.0-hybrid, gene26185-v1.0-hybrid, gene26327-v1.0-hybrid, gene26416-v1.0-hybrid, gene26462-v1.0-hybrid, gene26798-v1.0-hybrid, gene26920-v1.0-hybrid, gene26921-v1.0-hybrid, gene27426-v1.0-hybrid, gene27585-v1.0-hybrid, gene27625-v1.0-hybrid, gene27741-v1.0-hybrid, gene27864-v1.0-hybrid, gene27865-v1.0-hybrid, gene27934-v1.0-hybrid, gene27962-v1.0-hybrid,
gene27963-v1.0-hybrid, gene28028-v1.0-hybrid, gene28119-v1.0-hybrid, gene28203-v1.0-hybrid, gene28221-v1.0-hybrid, gene28439-v1.0-hybrid, gene28507-v1.0-hybrid, gene28587-v1.0-hybrid, gene28601-v1.0-hybrid, gene28737-v1.0-hybrid, gene29065-v1.0-hybrid, gene29315-v1.0-hybrid, gene29473-v1.0-hybrid, gene29568-v1.0-hybrid, gene29574-v1.0-hybrid, gene29654-v1.0-hybrid, gene29780-v1.0-hybrid, gene29793-v1.0-hybrid, gene29851-v1.0-hybrid, gene29867-v1.0-hybrid, gene29878-v1.0-hybrid, gene29879-v1.0-hybrid, gene29971-v1.0-hybrid, gene30183-v1.0-hybrid, gene30339-v1.0-hybrid,
gene30572-v1.0-hybrid, gene30573-v1.0-hybrid, gene30742-v1.0-hybrid, gene30803-v1.0-hybrid, gene30862-v1.0-hybrid, gene30863-v1.0-hybrid, gene31227-v1.0-hybrid, gene31363-v1.0-hybrid, gene31754-v1.0-hybrid, gene31771-v1.0-hybrid, gene31772-v1.0-hybrid, gene31889-v1.0-hybrid, gene32185-v1.0-hybrid, gene32189-v1.0-hybrid, gene32192-v1.0-hybrid, gene32420-v1.0-hybrid, gene32604-v1.0-hybrid, gene32674-v1.0-hybrid, gene33968-v1.0-hybrid, gene33997-v1.0-hybrid, gene34195-v1.0-hybrid, gene34218-v1.0-hybrid, gene34220-v1.0-hybrid, gene34222-v1.0-hybrid, gene34289-v1.0-hybrid,
gene34531-v1.0-hybrid, gene34646-v1.0-hybrid, gene34881-v1.0-hybrid, gene34901-v1.0-hybrid, gene35077-v1.0-hybrid, gene35107-v1.0-hybrid, gene35232-v1.0-hybrid
